One subsystem of EMBL GEMs Mycobacterium aurum NCTC 10437, a genome-scale metabolic model of Mycobacterium aurum NCTC 10437: 4 reactions and 7 genes.
The model file names no subsystems; reactions are grouped by the subsystem or pathway that their identifiers have in BiGG, VMH, KEGG or MetaCyc, so a group may be only a fragment of its pathway.

1. L-alanine dehydrogenase, EC 1.4.1.1
   L-Alanine + H2O + NAD+ => H+ + NADH + Ammonium + Pyruvate  (cytosol)
   Genes: WP_048632181.1 or WP_048634684.1

2. Pyridoxal-5-phosphate synthase
   Glyceraldehyde 3-phosphate + L-Glutamine + Alpha-D-Ribose 5-phosphate => L-Glutamate + H+ + 3 H2O + Phosphate + Pyridoxal 5'-phosphate  (cytosol)
   Genes: WP_048634774.1 and WP_048634776.1

3. Ornithine transacetylase, EC 2.3.1.35
   N2-Acetyl-L-ornithine + L-Glutamate <=> N-Acetyl-L-glutamate + Ornithine  (cytosol)
   Genes: WP_048630228.1 or WP_048631204.1

4. PUTA3, EC 1.2.1.88
   L-Glutamate 5-semialdehyde + H2O + NAD+ => L-Glutamate + 2 H+ + NADH  (cytosol)
   Genes: WP_048633452.1

Subsystem: Amino Acid Metabolism